One subsystem of EMBL GEMs Desulfovibrio alkalitolerans DSM 16529, a genome-scale metabolic model of Desulfovibrio alkalitolerans DSM 16529: 5 reactions and 13 genes.
The model file names no subsystems; reactions are grouped by the subsystem or pathway that their identifiers have in BiGG, VMH, KEGG or MetaCyc, so a group may be only a fragment of its pathway.

1. Alanine racemase, EC 5.1.1.1
   L-Alanine <=> D-Alanine  (cytosol)
   Genes: WP_020886590.1

2. L-alanine transaminase, EC 2.6.1.2
   2-Oxoglutarate + L-Alanine <=> L-Glutamate + Pyruvate  (cytosol)
   Genes: WP_020885532.1 or WP_020885718.1 or WP_020887806.1

3. Aspartate transaminase, EC 2.6.1.1
   2-Oxoglutarate + L-Aspartate <=> L-Glutamate + Oxaloacetate  (cytosol)
   Genes: WP_020885514.1 or WP_020885718.1 or WP_020887829.1 or WP_020888244.1

4. Asparagine synthase (glutamine-hydrolysing), EC 6.3.5.4
   L-Aspartate + ATP + L-Glutamine + H2O => AMP + L-Asparagine + L-Glutamate + H+ + Diphosphate  (cytosol)
   Genes: WP_020885605.1 or WP_020886186.1 or WP_020886576.1 or WP_084712845.1

5. L-aspartate oxidase, EC 1.4.3.2
   L-Aspartate + H2O + O2 => Hydrogen peroxide + Ammonium + Oxaloacetate  (cytosol)
   Genes: WP_020885552.1 or WP_020888195.1

Subsystem: Alanine and Aspartate Metabolism